Coenzyme F0 biosynthesis in Streptomyces sviceus ATCC 29083

Class: Cofactor biosynthesis. Proteins placed by automatic annotation (unreviewed entries).

Member: 5-amino-6-(D-ribitylamino)uracil--L-tyrosine 4-hydroxyphenyl transferase (EC 2.5.1.147); 7,8-didemethyl-8-hydroxy-5-deazariboflavin synthase (EC 4.3.1.32). Genes: SSEG_00110 (B5HL25)
  5-amino-6-(D-ribitylamino)uracil + L-tyrosine + S-adenosyl-L-methionine = 5-amino-5-(4-hydroxybenzyl)-6-(D-ribitylimino)-5,6-dihydrouracil + 2-iminoacetate + 5'-deoxyadenosine + L-methionine + H(+) [RHEA:55200]
  5-amino-5-(4-hydroxybenzyl)-6-(D-ribitylimino)-5,6-dihydrouracil + S-adenosyl-L-methionine = 7,8-didemethyl-8-hydroxy-5-deazariboflavin + 5'-deoxyadenosine + L-methionine + NH4(+) + H(+) [RHEA:55204]
